L-alanine degradation via transaminase pathway in Marmota marmota marmota

Class: Amino-acid degradation. Proteins placed by automatic annotation (unreviewed entries).

Sub-pathway: pyruvate from L-alanine
Step 1 of 1: alanine transaminase (EC 2.6.1.2). Genes: GPT2 (A0A8C5ZPE5), GPT (A0A8C6ERE4)
  L-alanine + 2-oxoglutarate = pyruvate + L-glutamate [RHEA:19453]
